Protein degradation in Mus musculus
Subsystem of MMR (Mouse-GEM), a genome-scale metabolic model of Mus musculus. It holds 36 reactions and 19 genes.

- albumin + 304 ATP + 304 H2O => 304 ADP + 63 alanine + 27 arginine + 17 asparagine + 36 aspartate + 35 cysteine + 62 glutamate + 20 glutamine + 13 glycine + 16 histidine + 9 isoleucine + 64 leucine + 60 lysine + 7 methionine + 35 phenylalanine + 304 Pi + 24 proline + 28 serine + 29 threonine + 2 tryptophan + 19 tyrosine + 43 valine in the cytosol. HMR_5258, no gene assigned.
- albumin + 304 ATP + 304 H2O => 304 ADP + 63 alanine + 27 arginine + 17 asparagine + 36 aspartate + 35 cysteine + 62 glutamate + 20 glutamine + 13 glycine + 16 histidine + 9 isoleucine + 64 leucine + 60 lysine + 7 methionine + 35 phenylalanine + 304 Pi + 24 proline + 28 serine + 29 threonine + 2 tryptophan + 19 tyrosine + 43 valine in the lysosome. HMR_5259, encoded by Ctsa or Ctsb or Ctsc or Ctsd or Ctse or Ctsf or Ctsg or Ctsh or Ctsk or Ctsl or Ctso or Ctss or Ctsw or Ctsz or Lgmn or Napsa or Tpp1.
- antichymotrypsin + 211 ATP + 211 H2O => 211 ADP + 34 alanine + 16 arginine + 19 asparagine + 25 aspartate + 3 cysteine + 29 glutamate + 17 glutamine + 16 glycine + 9 histidine + 20 isoleucine + 59 leucine + 26 lysine + 14 methionine + 25 phenylalanine + 211 Pi + 16 proline + 30 serine + 29 threonine + 3 tryptophan + 9 tyrosine + 24 valine in the cytosol. HMR_5260, no gene assigned.
- antichymotrypsin + 211 ATP + 211 H2O => 211 ADP + 34 alanine + 16 arginine + 19 asparagine + 25 aspartate + 3 cysteine + 29 glutamate + 17 glutamine + 16 glycine + 9 histidine + 20 isoleucine + 59 leucine + 26 lysine + 14 methionine + 25 phenylalanine + 211 Pi + 16 proline + 30 serine + 29 threonine + 3 tryptophan + 9 tyrosine + 24 valine in the lysosome. HMR_5261, encoded by Ctsa or Ctsb or Ctsc or Ctsd or Ctse or Ctsf or Ctsg or Ctsh or Ctsk or Ctsl or Ctso or Ctss or Ctsw or Ctsz or Lgmn or Napsa or Tpp1.
- antitrypsin + 209 ATP + 209 H2O => 209 ADP + 26 alanine + 7 arginine + 19 asparagine + 24 aspartate + 3 cysteine + 32 glutamate + 18 glutamine + 24 glycine + 13 histidine + 20 isoleucine + 51 leucine + 34 lysine + 10 methionine + 27 phenylalanine + 209 Pi + 19 proline + 25 serine + 30 threonine + 3 tryptophan + 6 tyrosine + 27 valine in the cytosol. HMR_5262, no gene assigned.
- antitrypsin + 209 ATP + 209 H2O => 209 ADP + 26 alanine + 7 arginine + 19 asparagine + 24 aspartate + 3 cysteine + 32 glutamate + 18 glutamine + 24 glycine + 13 histidine + 20 isoleucine + 51 leucine + 34 lysine + 10 methionine + 27 phenylalanine + 209 Pi + 19 proline + 25 serine + 30 threonine + 3 tryptophan + 6 tyrosine + 27 valine in the lysosome. HMR_5263, encoded by Ctsa or Ctsb or Ctsc or Ctsd or Ctse or Ctsf or Ctsg or Ctsh or Ctsk or Ctsl or Ctso or Ctss or Ctsw or Ctsz or Lgmn or Napsa or Tpp1.
- apoB100 + 2280 ATP + 2280 H2O => 2280 ADP + 275 alanine + 150 arginine + 247 asparagine + 233 aspartate + 25 cysteine + 298 glutamate + 230 glutamine + 207 glycine + 115 histidine + 285 isoleucine + 533 leucine + 357 lysine + 79 methionine + 224 phenylalanine + 2280 Pi + 171 proline + 392 serine + 300 threonine + 37 tryptophan + 151 tyrosine + 252 valine in the cytosol. HMR_5264, no gene assigned.
- apoB100 + 2280 ATP + 2280 H2O => 2280 ADP + 275 alanine + 150 arginine + 247 asparagine + 233 aspartate + 25 cysteine + 298 glutamate + 230 glutamine + 207 glycine + 115 histidine + 285 isoleucine + 533 leucine + 357 lysine + 79 methionine + 224 phenylalanine + 2280 Pi + 171 proline + 392 serine + 300 threonine + 37 tryptophan + 151 tyrosine + 252 valine in the lysosome. HMR_5265, encoded by Ctsa or Ctsb or Ctsc or Ctsd or Ctse or Ctsf or Ctsg or Ctsh or Ctsk or Ctsl or Ctso or Ctss or Ctsw or Ctsz or Lgmn or Napsa or Tpp1.
- apo-[ACP] + 62 ATP + 62 H2O => 62 ADP + 11 alanine + 9 arginine + asparagine + 8 aspartate + 2 cysteine + 5 glutamate + 7 glutamine + 6 glycine + histidine + 4 isoleucine + 20 leucine + 4 lysine + 5 methionine + 3 phenylalanine + 62 Pi + 9 proline + 8 serine + 6 threonine + 4 tyrosine + 11 valine in the cytosol. HMR_5266, no gene assigned.
- 43 ATP + 43 H2O + mitoApo-[ACP] => 43 ADP + 3 alanine + arginine + asparagine + 13 aspartate + cysteine + 9 glutamate + 3 glutamine + 3 glycine + histidine + 8 isoleucine + 10 leucine + 7 lysine + 5 methionine + 3 phenylalanine + 43 Pi + 5 proline + 3 serine + threonine + 4 tyrosine + 6 valine in the cytosol. HMR_5267, no gene assigned.
- apoC1 + 41 ATP + 41 H2O => 41 ADP + 5 alanine + 4 arginine + asparagine + 4 aspartate + 8 glutamate + 3 glutamine + 3 glycine + 4 isoleucine + 12 leucine + 9 lysine + 2 methionine + 4 phenylalanine + 41 Pi + 4 proline + 9 serine + 3 threonine + tryptophan + 7 valine in the cytosol. HMR_5268, no gene assigned.
- apoC2 + 50 ATP + 50 H2O => 50 ADP + 7 alanine + 2 arginine + asparagine + 4 aspartate + 8 glutamate + 8 glutamine + 5 glycine + isoleucine + 15 leucine + 6 lysine + 3 methionine + 4 phenylalanine + 50 Pi + 5 proline + 9 serine + 10 threonine + tryptophan + 5 tyrosine + 7 valine in the cytosol. HMR_5269, no gene assigned.
- apoC3 + 49 ATP + 49 H2O => 49 ADP + 15 alanine + 4 arginine + 7 aspartate + 5 glutamate + 6 glutamine + 3 glycine + histidine + 11 leucine + 6 lysine + 3 methionine + 4 phenylalanine + 49 Pi + 3 proline + 12 serine + 5 threonine + 3 tryptophan + 2 tyrosine + 9 valine in the cytosol. HMR_5270, no gene assigned.
- 1337 ATP + fibrinogen + 1337 H2O => 1337 ADP + 134 alanine + 134 arginine + 138 asparagine + 176 aspartate + 48 cysteine + 186 glutamate + 110 glutamine + 262 glycine + 62 histidine + 104 isoleucine + 166 leucine + 154 lysine + 48 methionine + 98 phenylalanine + 1337 Pi + 114 proline + 278 serine + 182 threonine + 60 tryptophan + 98 tyrosine + 122 valine in the cytosol. HMR_5271, no gene assigned.
- 1337 ATP + fibrinogen + 1337 H2O => 1337 ADP + 134 alanine + 134 arginine + 138 asparagine + 176 aspartate + 48 cysteine + 186 glutamate + 110 glutamine + 262 glycine + 62 histidine + 104 isoleucine + 166 leucine + 154 lysine + 48 methionine + 98 phenylalanine + 1337 Pi + 114 proline + 278 serine + 182 threonine + 60 tryptophan + 98 tyrosine + 122 valine in the lysosome. HMR_5272, encoded by Ctsa or Ctsb or Ctsc or Ctsd or Ctse or Ctsf or Ctsg or Ctsh or Ctsk or Ctsl or Ctso or Ctss or Ctsw or Ctsz or Lgmn or Napsa or Tpp1.
- 203 ATP + 203 H2O + haptoglobin => 203 ADP + 30 alanine + 9 arginine + 21 asparagine + 25 aspartate + 12 cysteine + 25 glutamate + 17 glutamine + 31 glycine + 13 histidine + 18 isoleucine + 31 leucine + 35 lysine + 5 methionine + 8 phenylalanine + 203 Pi + 21 proline + 18 serine + 22 threonine + 8 tryptophan + 21 tyrosine + 36 valine in the cytosol. HMR_5273, no gene assigned.
- 203 ATP + 203 H2O + haptoglobin => 203 ADP + 30 alanine + 9 arginine + 21 asparagine + 25 aspartate + 12 cysteine + 25 glutamate + 17 glutamine + 31 glycine + 13 histidine + 18 isoleucine + 31 leucine + 35 lysine + 5 methionine + 8 phenylalanine + 203 Pi + 21 proline + 18 serine + 22 threonine + 8 tryptophan + 21 tyrosine + 36 valine in the lysosome. HMR_5274, encoded by Ctsa or Ctsb or Ctsc or Ctsd or Ctse or Ctsf or Ctsg or Ctsh or Ctsk or Ctsl or Ctso or Ctss or Ctsw or Ctsz or Lgmn or Napsa or Tpp1.
- 405 ATP + 405 H2O + plasminogen => 405 ADP + 37 alanine + 42 arginine + 40 asparagine + 36 aspartate + 48 cysteine + 56 glutamate + 31 glutamine + 62 glycine + 24 histidine + 22 isoleucine + 48 leucine + 49 lysine + 11 methionine + 21 phenylalanine + 405 Pi + 69 proline + 56 serine + 61 threonine + 19 tryptophan + 30 tyrosine + 48 valine in the cytosol. HMR_5275, no gene assigned.
- 405 ATP + 405 H2O + plasminogen => 405 ADP + 37 alanine + 42 arginine + 40 asparagine + 36 aspartate + 48 cysteine + 56 glutamate + 31 glutamine + 62 glycine + 24 histidine + 22 isoleucine + 48 leucine + 49 lysine + 11 methionine + 21 phenylalanine + 405 Pi + 69 proline + 56 serine + 61 threonine + 19 tryptophan + 30 tyrosine + 48 valine in the lysosome. HMR_5276, encoded by Ctsa or Ctsb or Ctsc or Ctsd or Ctse or Ctsf or Ctsg or Ctsh or Ctsk or Ctsl or Ctso or Ctss or Ctsw or Ctsz or Lgmn or Napsa or Tpp1.
- 311 ATP + 311 H2O + prothrombin => 311 ADP + 42 alanine + 44 arginine + 25 asparagine + 35 aspartate + 26 cysteine + 51 glutamate + 26 glutamine + 49 glycine + 13 histidine + 22 isoleucine + 51 leucine + 29 lysine + 9 methionine + 21 phenylalanine + 311 Pi + 33 proline + 38 serine + 36 threonine + 14 tryptophan + 21 tyrosine + 37 valine in the cytosol. HMR_5277, no gene assigned.
- 311 ATP + 311 H2O + prothrombin => 311 ADP + 42 alanine + 44 arginine + 25 asparagine + 35 aspartate + 26 cysteine + 51 glutamate + 26 glutamine + 49 glycine + 13 histidine + 22 isoleucine + 51 leucine + 29 lysine + 9 methionine + 21 phenylalanine + 311 Pi + 33 proline + 38 serine + 36 threonine + 14 tryptophan + 21 tyrosine + 37 valine in the lysosome. HMR_5278, encoded by Ctsa or Ctsb or Ctsc or Ctsd or Ctse or Ctsf or Ctsg or Ctsh or Ctsk or Ctsl or Ctso or Ctss or Ctsw or Ctsz or Lgmn or Napsa or Tpp1.
- [apotransferin] + 349 ATP + 349 H2O => 349 ADP + 61 alanine + 27 arginine + 34 asparagine + 45 aspartate + 40 cysteine + 42 glutamate + 17 glutamine + 52 glycine + 19 histidine + 15 isoleucine + 65 leucine + 58 lysine + 10 methionine + 28 phenylalanine + 349 Pi + 32 proline + 41 serine + 30 threonine + 8 tryptophan + 26 tyrosine + 48 valine in the cytosol. HMR_5279, no gene assigned.
- [apotransferin] + 349 ATP + 349 H2O => 349 ADP + 61 alanine + 27 arginine + 34 asparagine + 45 aspartate + 40 cysteine + 42 glutamate + 17 glutamine + 52 glycine + 19 histidine + 15 isoleucine + 65 leucine + 58 lysine + 10 methionine + 28 phenylalanine + 349 Pi + 32 proline + 41 serine + 30 threonine + 8 tryptophan + 26 tyrosine + 48 valine in the lysosome. HMR_5280, encoded by Ctsa or Ctsb or Ctsc or Ctsd or Ctse or Ctsf or Ctsg or Ctsh or Ctsk or Ctsl or Ctso or Ctss or Ctsw or Ctsz or Lgmn or Napsa or Tpp1.
- apoE + 158 ATP + 158 H2O => 158 ADP + 39 alanine + 34 arginine + asparagine + 11 aspartate + 2 cysteine + 40 glutamate + 32 glutamine + 18 glycine + 2 histidine + 2 isoleucine + 41 leucine + 13 lysine + 8 methionine + 4 phenylalanine + 158 Pi + 8 proline + 14 serine + 12 threonine + 8 tryptophan + 4 tyrosine + 24 valine in the cytosol. HMR_5281, no gene assigned.
- apoE + 158 ATP + 158 H2O => 158 ADP + 39 alanine + 34 arginine + asparagine + 11 aspartate + 2 cysteine + 40 glutamate + 32 glutamine + 18 glycine + 2 histidine + 2 isoleucine + 41 leucine + 13 lysine + 8 methionine + 4 phenylalanine + 158 Pi + 8 proline + 14 serine + 12 threonine + 8 tryptophan + 4 tyrosine + 24 valine in the lysosome. HMR_5282, encoded by Ctsa or Ctsb or Ctsc or Ctsd or Ctse or Ctsf or Ctsg or Ctsh or Ctsk or Ctsl or Ctso or Ctss or Ctsw or Ctsz or Lgmn or Napsa or Tpp1.
- apoA1 + 133 ATP + 133 H2O => 133 ADP + 23 alanine + 17 arginine + 5 asparagine + 16 aspartate + 30 glutamate + 19 glutamine + 11 glycine + 6 histidine + 41 leucine + 22 lysine + 4 methionine + 8 phenylalanine + 133 Pi + 10 proline + 16 serine + 12 threonine + 5 tryptophan + 7 tyrosine + 15 valine in the cytosol. HMR_5283, no gene assigned.
- apoA1 + 133 ATP + 133 H2O => 133 ADP + 23 alanine + 17 arginine + 5 asparagine + 16 aspartate + 30 glutamate + 19 glutamine + 11 glycine + 6 histidine + 41 leucine + 22 lysine + 4 methionine + 8 phenylalanine + 133 Pi + 10 proline + 16 serine + 12 threonine + 5 tryptophan + 7 tyrosine + 15 valine in the lysosome. HMR_5284, encoded by Ctsa or Ctsb or Ctsc or Ctsd or Ctse or Ctsf or Ctsg or Ctsh or Ctsk or Ctsl or Ctso or Ctss or Ctsw or Ctsz or Lgmn or Napsa or Tpp1.
- 142 ATP + 142 H2O + STAR => 142 ADP + 21 alanine + 20 arginine + 11 asparagine + 10 aspartate + 5 cysteine + 22 glutamate + 17 glutamine + 21 glycine + 6 histidine + 10 isoleucine + 31 leucine + 19 lysine + 12 methionine + 6 phenylalanine + 142 Pi + 12 proline + 20 serine + 12 threonine + 5 tryptophan + 4 tyrosine + 21 valine in the lysosome. HMR_5285, encoded by Ctsa or Ctsb or Ctsc or Ctsd or Ctse or Ctsf or Ctsg or Ctsh or Ctsk or Ctsl or Ctso or Ctss or Ctsw or Ctsz or Lgmn or Napsa or Tpp1.
- 96 ATP + GM2A + 96 H2O => 96 ADP + 10 alanine + 4 arginine + 3 asparagine + 9 aspartate + 8 cysteine + 11 glutamate + 4 glutamine + 13 glycine + 3 histidine + 12 isoleucine + 28 leucine + 11 lysine + 4 methionine + 5 phenylalanine + 96 Pi + 19 proline + 20 serine + 10 threonine + 3 tryptophan + 4 tyrosine + 12 valine in the lysosome. HMR_5286, encoded by Ctsa or Ctsb or Ctsc or Ctsd or Ctse or Ctsf or Ctsg or Ctsh or Ctsk or Ctsl or Ctso or Ctss or Ctsw or Ctsz or Lgmn or Napsa or Tpp1.
- apocytochrome-C + 162 ATP + 162 H2O => 162 ADP + 38 alanine + 23 arginine + 5 asparagine + 14 aspartate + 6 cysteine + 15 glutamate + 7 glutamine + 28 glycine + 10 histidine + 6 isoleucine + 37 leucine + 14 lysine + 14 methionine + 10 phenylalanine + 162 Pi + 26 proline + 25 serine + 10 threonine + 3 tryptophan + 14 tyrosine + 20 valine in the lysosome. HMR_5287, encoded by Ctsa or Ctsb or Ctsc or Ctsd or Ctse or Ctsf or Ctsg or Ctsh or Ctsk or Ctsl or Ctso or Ctss or Ctsw or Ctsz or Lgmn or Napsa or Tpp1.
- 175 ATP + glycogenin + 175 H2O => 175 ADP + 22 alanine + 12 arginine + 12 asparagine + 26 aspartate + 6 cysteine + 15 glutamate + 14 glutamine + 18 glycine + 9 histidine + 12 isoleucine + 39 leucine + 18 lysine + 8 methionine + 20 phenylalanine + 175 Pi + 15 proline + 31 serine + 25 threonine + 7 tryptophan + 13 tyrosine + 28 valine in the cytosol. HMR_5288 (EC 4.2.1.134), encoded by Hacd1 [Ptpla] or Hacd2 [Ptplb].
- 234 ATP + 234 H2O + PPARA => 234 ADP + 31 alanine + 19 arginine + 19 asparagine + 27 aspartate + 19 cysteine + 34 glutamate + 16 glutamine + 28 glycine + 13 histidine + 29 isoleucine + 47 leucine + 33 lysine + 15 methionine + 22 phenylalanine + 234 Pi + 20 proline + 37 serine + 18 threonine + 14 tyrosine + 27 valine in the lysosome. HMR_5289, encoded by Ctsa or Ctsb or Ctsc or Ctsd or Ctse or Ctsf or Ctsg or Ctsh or Ctsk or Ctsl or Ctso or Ctss or Ctsw or Ctsz or Lgmn or Napsa or Tpp1.
- apoB48 + 2281 ATP + 2281 H2O => 2281 ADP + 276 alanine + 150 arginine + 245 asparagine + 234 aspartate + 24 cysteine + 297 glutamate + 231 glutamine + 207 glycine + 114 histidine + 287 isoleucine + 536 leucine + 356 lysine + 79 methionine + 224 phenylalanine + 2281 Pi + 171 proline + 393 serine + 299 threonine + 37 tryptophan + 153 tyrosine + 250 valine in the lysosome. HMR_5290, encoded by Ctsa or Ctsb or Ctsc or Ctsd or Ctse or Ctsf or Ctsg or Ctsh or Ctsk or Ctsl or Ctso or Ctss or Ctsw or Ctsz or Lgmn or Napsa or Tpp1.
- 237 ATP + 237 H2O + LPL => 237 ADP + 34 alanine + 22 arginine + 20 asparagine + 22 aspartate + 10 cysteine + 31 glutamate + 13 glutamine + 32 glycine + 16 histidine + 25 isoleucine + 38 leucine + 35 lysine + 7 methionine + 21 phenylalanine + 237 Pi + 20 proline + 43 serine + 25 threonine + 9 tryptophan + 17 tyrosine + 35 valine in the lysosome. HMR_5291, no gene assigned.
- 52 ATP + 52 H2O + thioredoxin => 52 ADP + 8 alanine + 3 asparagine + 7 aspartate + 5 cysteine + 10 glutamate + 5 glutamine + 5 glycine + histidine + 4 isoleucine + 6 leucine + 12 lysine + 3 methionine + 9 phenylalanine + 52 Pi + 3 proline + 7 serine + 4 threonine + tryptophan + tyrosine + 11 valine in the cytosol. HMR_9817, no gene assigned.
- 83 ATP + 83 H2O + mitothioredoxin => 83 ADP + 11 alanine + 9 arginine + 4 asparagine + 12 aspartate + 3 cysteine + 6 glutamate + 10 glutamine + 10 glycine + 3 histidine + 9 isoleucine + 15 leucine + 11 lysine + 4 methionine + 6 phenylalanine + 83 Pi + 12 proline + 8 serine + 12 threonine + 2 tryptophan + 2 tyrosine + 17 valine in the cytosol. HMR_9818, no gene assigned.

Genes: Ctsa, Ctsb, Ctsc, Ctsd, Ctse, Ctsf, Ctsg, Ctsh, Ctsk, Ctsl, Ctso, Ctss, Ctsw, Ctsz, Lgmn, Napsa, Tpp1, Hacd1, Hacd2